Phospholipid metabolism in Apis cerana

Class: Lipid metabolism. Proteins placed by automatic annotation (unreviewed entries).

Other members. Genes: ACCB01941.1 (V9IFZ8)
